One subsystem of AGORA2 Akkermansia muciniphila YL44, a genome-scale metabolic model of Akkermansia muciniphila YL44, version 2.01: 145 reactions and 97 genes.

1. Demand for ATP, Cytosolic
   ATP + H2O => ADP + H+ + phosphate  (cytosol)
   MetaNetX MNXR892

2. DNA replication
   => DNA replication  (cytosol)
   Genes: Akkermansia_muciniphila_YL44__.RAST.CDS.496 and Akkermansia_muciniphila_YL44__.RAST.CDS.2608 and Akkermansia_muciniphila_YL44__.RAST.CDS.2025 and unknown gene and Akkermansia_muciniphila_YL44__.RAST.CDS.1595 and unknown gene and Akkermansia_muciniphila_YL44__.RAST.CDS.2306 and Akkermansia_muciniphila_YL44__.RAST.CDS.2598 and unknown genes and Akkermansia_muciniphila_YL44__.RAST.CDS.842 and Akkermansia_muciniphila_YL44__.RAST.CDS.1605 and Akkermansia_muciniphila_YL44__.RAST.CDS.423 and Akkermansia_muciniphila_YL44__.RAST.CDS.1162 and Akkermansia_muciniphila_YL44__.RAST.CDS.381 and unknown gene and Akkermansia_muciniphila_YL44__.RAST.CDS.1747 and unknown genes and Akkermansia_muciniphila_YL44__.RAST.CDS.1648 and Akkermansia_muciniphila_YL44__.RAST.CDS.495 and unknown genes

3. Protein biosynthesis
   => Protein biosynthesis  (cytosol)
   Genes: Akkermansia_muciniphila_YL44__.RAST.CDS.759 and Akkermansia_muciniphila_YL44__.RAST.CDS.1949 and Akkermansia_muciniphila_YL44__.RAST.CDS.1192 and Akkermansia_muciniphila_YL44__.RAST.CDS.1069 and Akkermansia_muciniphila_YL44__.RAST.CDS.2096 and Akkermansia_muciniphila_YL44__.RAST.CDS.871 and Akkermansia_muciniphila_YL44__.RAST.CDS.547 and Akkermansia_muciniphila_YL44__.RAST.CDS.1947 and Akkermansia_muciniphila_YL44__.RAST.CDS.433 and Akkermansia_muciniphila_YL44__.RAST.CDS.163 and Akkermansia_muciniphila_YL44__.RAST.CDS.1956 and Akkermansia_muciniphila_YL44__.RAST.CDS.1946 and Akkermansia_muciniphila_YL44__.RAST.CDS.665 and Akkermansia_muciniphila_YL44__.RAST.CDS.611 and Akkermansia_muciniphila_YL44__.RAST.CDS.1708 and Akkermansia_muciniphila_YL44__.RAST.CDS.1913 and Akkermansia_muciniphila_YL44__.RAST.CDS.1943 and Akkermansia_muciniphila_YL44__.RAST.CDS.1938 and Akkermansia_muciniphila_YL44__.RAST.CDS.1952 and Akkermansia_muciniphila_YL44__.RAST.CDS.47 and Akkermansia_muciniphila_YL44__.RAST.CDS.434 and Akkermansia_muciniphila_YL44__.RAST.CDS.43 and Akkermansia_muciniphila_YL44__.RAST.CDS.2581 and Akkermansia_muciniphila_YL44__.RAST.CDS.1677 and Akkermansia_muciniphila_YL44__.RAST.CDS.2070 and Akkermansia_muciniphila_YL44__.RAST.CDS.1443 and unknown gene and Akkermansia_muciniphila_YL44__.RAST.CDS.613 and Akkermansia_muciniphila_YL44__.RAST.CDS.2398 and Akkermansia_muciniphila_YL44__.RAST.CDS.2097 and Akkermansia_muciniphila_YL44__.RAST.CDS.176 and Akkermansia_muciniphila_YL44__.RAST.CDS.760 and Akkermansia_muciniphila_YL44__.RAST.CDS.395 and Akkermansia_muciniphila_YL44__.RAST.CDS.42 and Akkermansia_muciniphila_YL44__.RAST.CDS.2149 and Akkermansia_muciniphila_YL44__.RAST.CDS.866 and Akkermansia_muciniphila_YL44__.RAST.CDS.1011 and Akkermansia_muciniphila_YL44__.RAST.CDS.739 and Akkermansia_muciniphila_YL44__.RAST.CDS.566 and Akkermansia_muciniphila_YL44__.RAST.CDS.1950 and Akkermansia_muciniphila_YL44__.RAST.CDS.1908 and Akkermansia_muciniphila_YL44__.RAST.CDS.46 and Akkermansia_muciniphila_YL44__.RAST.CDS.1539 and Akkermansia_muciniphila_YL44__.RAST.CDS.175 and Akkermansia_muciniphila_YL44__.RAST.CDS.2098 and Akkermansia_muciniphila_YL44__.RAST.CDS.1313 and Akkermansia_muciniphila_YL44__.RAST.CDS.1951 and Akkermansia_muciniphila_YL44__.RAST.CDS.1953 and Akkermansia_muciniphila_YL44__.RAST.CDS.1813 and Akkermansia_muciniphila_YL44__.RAST.CDS.45 and Akkermansia_muciniphila_YL44__.RAST.CDS.1945 and Akkermansia_muciniphila_YL44__.RAST.CDS.567 and unknown gene and Akkermansia_muciniphila_YL44__.RAST.CDS.1838 and Akkermansia_muciniphila_YL44__.RAST.CDS.1957 and Akkermansia_muciniphila_YL44__.RAST.CDS.2148 and Akkermansia_muciniphila_YL44__.RAST.CDS.460 and Akkermansia_muciniphila_YL44__.RAST.CDS.177 and Akkermansia_muciniphila_YL44__.RAST.CDS.95 and Akkermansia_muciniphila_YL44__.RAST.CDS.1944 and (Akkermansia_muciniphila_YL44__.RAST.CDS.1469 or Akkermansia_muciniphila_YL44__.RAST.CDS.1468) and unknown gene and Akkermansia_muciniphila_YL44__.RAST.CDS.44 and Akkermansia_muciniphila_YL44__.RAST.CDS.1942 and unknown gene and Akkermansia_muciniphila_YL44__.RAST.CDS.2036 and Akkermansia_muciniphila_YL44__.RAST.CDS.1760 and Akkermansia_muciniphila_YL44__.RAST.CDS.1954 and Akkermansia_muciniphila_YL44__.RAST.CDS.2381 and Akkermansia_muciniphila_YL44__.RAST.CDS.1823 and Akkermansia_muciniphila_YL44__.RAST.CDS.1070 and Akkermansia_muciniphila_YL44__.RAST.CDS.1314 and Akkermansia_muciniphila_YL44__.RAST.CDS.373 and Akkermansia_muciniphila_YL44__.RAST.CDS.703 and Akkermansia_muciniphila_YL44__.RAST.CDS.41 and Akkermansia_muciniphila_YL44__.RAST.CDS.2238 and Akkermansia_muciniphila_YL44__.RAST.CDS.1709

4. RNA transcription
   => RNA transcription  (cytosol)
   Genes: Akkermansia_muciniphila_YL44__.RAST.CDS.459 and Akkermansia_muciniphila_YL44__.RAST.CDS.702 and Akkermansia_muciniphila_YL44__.RAST.CDS.854 and Akkermansia_muciniphila_YL44__.RAST.CDS.843 and Akkermansia_muciniphila_YL44__.RAST.CDS.77 and unknown gene and Akkermansia_muciniphila_YL44__.RAST.CDS.174 and unknown gene and Akkermansia_muciniphila_YL44__.RAST.CDS.1881 and Akkermansia_muciniphila_YL44__.RAST.CDS.173 and unknown gene and Akkermansia_muciniphila_YL44__.RAST.CDS.2293 and unknown gene

Boundary reactions, cytosol, leaves the system: 4-Hydroxy-benzyl alcohol; 5-Methylthio-D-ribose; glycolaldehyde; KDO(2)-lipid IV(A) with laurate.

Boundary reactions, extracellular space, both ways: (S)-propane-1,2-diol; meso-2,6-Diaminoheptanedioate; 4-Aminobutanoate; 4-Aminobenzoate; 5-Methyltetrahydrofolate; protein-linked serine or threonine residue (O-glycosylation site); T antigen (core 1); Tn antigen; Acetate; Acetaldehyde; N-acetyl-D-galactosamine; N-acetyl-D-glucosamine; N-acetylneuraminate; Adenine; Adenosine; Adenosylcobalamin; L-alanine; L-alanyl-L-aspartate; L-alanyl-L-glutamine; L-alanyl-L-glutamate; L-alanylglycine; L-alanyl-L-histidine; L-alanyl-L-leucine; L-alanyl-L-threonine; Arbutin; L-arginine; L-asparagine; L-aspartate; Biotin; benzoate; Benzamide; calcium(2+); Cob(I)alamin; Cadmium; L-cysteinylglycine; Chloride; Carbon dioxide; Co2+; Core 2; Core 3; Core 4; Core 5; Core 6; Core 7; Core 8; Cu2+; L-cysteine; disialyl-T antigen; Ethanol; F1alpha; Fe2+; Fe3+; Ferrichrome; Folate; Formate; D-Fructose; L-fucose; Fumarate; D-Galactose; galactitol; D-Glucosamine; D-glucose; L-glutamine; L-glutamate; Glycine; Glycyl-L-asparagine; Glycyl-L-aspartate; Glycerol; Gly-Cys; Glycyl-L-glutamine; Glycyl-L-glutamate; Glycylleucine; Glycyl-L-methionine; Glycylphenylalanine; Glycylproline; Glycyl-L-tyrosine; GlcNAc-alpha-1,4-Core 1; GlcNAc-alpha-1,4-Core 2; Guanosine; Guanine; proton; Water; Hydrogen sulfide; Hg2+; L-histidine; Hypoxanthine; L-isoleucine; Indole; potassium; D-lactate; L-leucine; L-lysine; Maltose; D-Mannose; L-methionine; L-methionyl-L-alanine; magnesium; Mn2+; D-Mannitol; Menaquinone 8; Nicotinate; Ammonium; O2; octadecanoate (n-C18:0); Lead; L-phenylalanine; Protoheme; hydrogenphosphate; (R)-Pantothenate; Propionate; Diphosphate; L-proline; Pyridoxamine; Pyridoxine; Riboflavin; sialyl-T antigen; sialyl-Tn antigen; Salicin; D-glucitol; L-serine; Siroheme; sulfate; Spermidine; Succinate; Sucrose; 5,6,7,8-Tetrahydrofolate; Thiamin; L-threonine; Trehalose; L-tryptophan; tetradecanoate (n-C14:0); L-tyrosine; uracil; L-valine; Xanthine; Zinc.

Boundary reactions, cytosol, both ways: Produced biomass.

Genes: Akkermansia_muciniphila_YL44__.RAST.CDS.496, Akkermansia_muciniphila_YL44__.RAST.CDS.2608, Akkermansia_muciniphila_YL44__.RAST.CDS.2025, Akkermansia_muciniphila_YL44__.RAST.CDS.1595, Akkermansia_muciniphila_YL44__.RAST.CDS.2306, Akkermansia_muciniphila_YL44__.RAST.CDS.2598, Akkermansia_muciniphila_YL44__.RAST.CDS.842, Akkermansia_muciniphila_YL44__.RAST.CDS.1605, Akkermansia_muciniphila_YL44__.RAST.CDS.423, Akkermansia_muciniphila_YL44__.RAST.CDS.1162, Akkermansia_muciniphila_YL44__.RAST.CDS.381, Akkermansia_muciniphila_YL44__.RAST.CDS.1747, Akkermansia_muciniphila_YL44__.RAST.CDS.1648, Akkermansia_muciniphila_YL44__.RAST.CDS.495, Akkermansia_muciniphila_YL44__.RAST.CDS.759, Akkermansia_muciniphila_YL44__.RAST.CDS.1949, Akkermansia_muciniphila_YL44__.RAST.CDS.1192, Akkermansia_muciniphila_YL44__.RAST.CDS.1069, Akkermansia_muciniphila_YL44__.RAST.CDS.2096, Akkermansia_muciniphila_YL44__.RAST.CDS.871, Akkermansia_muciniphila_YL44__.RAST.CDS.547, Akkermansia_muciniphila_YL44__.RAST.CDS.1947, Akkermansia_muciniphila_YL44__.RAST.CDS.433, Akkermansia_muciniphila_YL44__.RAST.CDS.163, Akkermansia_muciniphila_YL44__.RAST.CDS.1956, Akkermansia_muciniphila_YL44__.RAST.CDS.1946, Akkermansia_muciniphila_YL44__.RAST.CDS.665, Akkermansia_muciniphila_YL44__.RAST.CDS.611, Akkermansia_muciniphila_YL44__.RAST.CDS.1708, Akkermansia_muciniphila_YL44__.RAST.CDS.1913, Akkermansia_muciniphila_YL44__.RAST.CDS.1943, Akkermansia_muciniphila_YL44__.RAST.CDS.1938, Akkermansia_muciniphila_YL44__.RAST.CDS.1952, Akkermansia_muciniphila_YL44__.RAST.CDS.47, Akkermansia_muciniphila_YL44__.RAST.CDS.434, Akkermansia_muciniphila_YL44__.RAST.CDS.43, Akkermansia_muciniphila_YL44__.RAST.CDS.2581, Akkermansia_muciniphila_YL44__.RAST.CDS.1677, Akkermansia_muciniphila_YL44__.RAST.CDS.2070, Akkermansia_muciniphila_YL44__.RAST.CDS.1443, Akkermansia_muciniphila_YL44__.RAST.CDS.613, Akkermansia_muciniphila_YL44__.RAST.CDS.2398, Akkermansia_muciniphila_YL44__.RAST.CDS.2097, Akkermansia_muciniphila_YL44__.RAST.CDS.176, Akkermansia_muciniphila_YL44__.RAST.CDS.760, Akkermansia_muciniphila_YL44__.RAST.CDS.395, Akkermansia_muciniphila_YL44__.RAST.CDS.42, Akkermansia_muciniphila_YL44__.RAST.CDS.2149, Akkermansia_muciniphila_YL44__.RAST.CDS.866, Akkermansia_muciniphila_YL44__.RAST.CDS.1011, Akkermansia_muciniphila_YL44__.RAST.CDS.739, Akkermansia_muciniphila_YL44__.RAST.CDS.566, Akkermansia_muciniphila_YL44__.RAST.CDS.1950, Akkermansia_muciniphila_YL44__.RAST.CDS.1908, Akkermansia_muciniphila_YL44__.RAST.CDS.46, Akkermansia_muciniphila_YL44__.RAST.CDS.1539, Akkermansia_muciniphila_YL44__.RAST.CDS.175, Akkermansia_muciniphila_YL44__.RAST.CDS.2098, Akkermansia_muciniphila_YL44__.RAST.CDS.1313, Akkermansia_muciniphila_YL44__.RAST.CDS.1951, Akkermansia_muciniphila_YL44__.RAST.CDS.1953, Akkermansia_muciniphila_YL44__.RAST.CDS.1813, Akkermansia_muciniphila_YL44__.RAST.CDS.45, Akkermansia_muciniphila_YL44__.RAST.CDS.1945, Akkermansia_muciniphila_YL44__.RAST.CDS.567, Akkermansia_muciniphila_YL44__.RAST.CDS.1838, Akkermansia_muciniphila_YL44__.RAST.CDS.1957, Akkermansia_muciniphila_YL44__.RAST.CDS.2148, Akkermansia_muciniphila_YL44__.RAST.CDS.460, Akkermansia_muciniphila_YL44__.RAST.CDS.177, Akkermansia_muciniphila_YL44__.RAST.CDS.95, Akkermansia_muciniphila_YL44__.RAST.CDS.1944, Akkermansia_muciniphila_YL44__.RAST.CDS.1469, Akkermansia_muciniphila_YL44__.RAST.CDS.1468, Akkermansia_muciniphila_YL44__.RAST.CDS.44, Akkermansia_muciniphila_YL44__.RAST.CDS.1942, Akkermansia_muciniphila_YL44__.RAST.CDS.2036, Akkermansia_muciniphila_YL44__.RAST.CDS.1760, Akkermansia_muciniphila_YL44__.RAST.CDS.1954, Akkermansia_muciniphila_YL44__.RAST.CDS.2381, Akkermansia_muciniphila_YL44__.RAST.CDS.1823, Akkermansia_muciniphila_YL44__.RAST.CDS.1070, Akkermansia_muciniphila_YL44__.RAST.CDS.1314, Akkermansia_muciniphila_YL44__.RAST.CDS.373, Akkermansia_muciniphila_YL44__.RAST.CDS.703, Akkermansia_muciniphila_YL44__.RAST.CDS.41, Akkermansia_muciniphila_YL44__.RAST.CDS.2238, Akkermansia_muciniphila_YL44__.RAST.CDS.1709, Akkermansia_muciniphila_YL44__.RAST.CDS.459, Akkermansia_muciniphila_YL44__.RAST.CDS.702, Akkermansia_muciniphila_YL44__.RAST.CDS.854, Akkermansia_muciniphila_YL44__.RAST.CDS.843, Akkermansia_muciniphila_YL44__.RAST.CDS.77, Akkermansia_muciniphila_YL44__.RAST.CDS.174, Akkermansia_muciniphila_YL44__.RAST.CDS.1881, Akkermansia_muciniphila_YL44__.RAST.CDS.173, Akkermansia_muciniphila_YL44__.RAST.CDS.2293

Subsystem: Exchange/demand reaction